AGORA2 Streptococcus parauberis KRS 02109: Terpenoid backbone biosynthesis
Organism: Streptococcus parauberis KRS 02109
8 reactions and 6 genes.

reaction | equation | compartment | EC | gene rule | PMID
CDPMEK: 4-(cytidine 5-diphospho)-2-C-methyl-D-erythritol kinase | 4-(cytidine 5-diphospho)-2-C-methyl-D-erythritol + ATP → 2-phospho-4-(cytidine 5-diphospho)-2-C-methyl-D-erythritol + ADP + proton | cytosol | 2.7.1.148 | SPJ2_RS06910 | -
GGTT: geranylgeranyltranstransferase | 2-trans,6-trans,10-trans-geranylgeranyl diphosphate(3-) + Isopentenyl diphosphate → all-trans-Pentaprenyl diphosphate + Diphosphate | cytosol | 2.5.1.81 | SPJ2_RS06915 or WP_004347191.1 | -
PPTT: trans-pentaprenyltranstransferase | Isopentenyl diphosphate + all-trans-Pentaprenyl diphosphate → all-trans-Hexaprenyl diphosphate + Diphosphate | cytosol | 2.5.1.90 | WP_004347191.1 or SPJ2_RS06915 | -
HEXTT: trans-hexaprenyltranstransferase | all-trans-Hexaprenyl diphosphate + Isopentenyl diphosphate → all-trans-Heptaprenyl diphosphate + Diphosphate | cytosol | 2.5.1.30 | unknown gene and (SPJ2_RS06915 or WP_004347191.1) | -
HETT: all-trans-Heptaprenyltransferase | all-trans-Heptaprenyl diphosphate + Isopentenyl diphosphate → all-trans-Octaprenyl diphosphate + Diphosphate | cytosol | 2.5.1.90 | - | -
LCNGDMAT: dimethylallyl-diphosphate:leachianone-G 2-dimethylallyltransferase | Dimethylallyl diphosphate + Leachianone G ⇌ Diphosphate + Sophoraflavanone G | cytosol | - | SPJ2_RS04465 | -
NGNDMAT: dimethylallyl-diphosphate:naringenin 8-dimethylallyltransferase | Dimethylallyl diphosphate + Naringenin ⇌ Flavaprenin + Diphosphate | cytosol | - | WP_004347201.1 | -
PCYSOR: S-prenyl-L-cysteine:oxygen oxidoreductase | Water + O2 + Prenyl-L-cysteine → L-cysteine + Hydrogen peroxide + Prenal | cytosol | - | WP_003103153.1 | -